A KEGG organism pathway
Organism: Pectobacterium punjabense (Prokaryotes > Bacteria > Enterobacteria > Pectobacterium)
The steps and any description are KEGG's general ones. This genome's genes are matched to them by orthology.

## Reaction sequence 1
Step 1: Phosphoenolpyruvate + D-Erythrose 4-phosphate => 2-Dehydro-3-deoxy-D-arabino-heptonate 7-phosphate. Phosphoenolpyruvate + D-Erythrose 4-phosphate + H2O <=> 2-Dehydro-3-deoxy-D-arabino-heptonate 7-phosphate + Orthophosphate (R01826, EC 2.5.1.54). Catalysed by 3-deoxy-7-phosphoheptulonate synthase: aroG (E2566_06980), E2566_12775, E2566_16280.
Step 2: 2-Dehydro-3-deoxy-D-arabino-heptonate 7-phosphate => 3-Dehydroquinate. 2-Dehydro-3-deoxy-D-arabino-heptonate 7-phosphate <=> 3-Dehydroquinate + Orthophosphate (R03083, EC 4.2.3.4). Catalysed by 3-dehydroquinate synthase: aroB (E2566_19710).
Step 3: 3-Dehydroquinate <=> 3-Dehydroshikimate. 3-Dehydroquinate <=> 3-Dehydroshikimate + H2O (R03084, EC 4.2.1.10). Catalysed by 3-dehydroquinate dehydratase II: aroQ (E2566_01520).
Step 4: 3-Dehydroshikimate <=> Shikimate. Shikimate + NADP+ <=> 3-Dehydroshikimate + NADPH + H+ (R02413, EC 1.1.1.25). Catalysed by shikimate dehydrogenase: aroE (E2566_19220).
Step 5: Shikimate => Shikimate 3-phosphate. ATP + Shikimate <=> ADP + Shikimate 3-phosphate (R02412, EC 2.7.1.71). Catalysed by shikimate kinase: aroL (E2566_05690), aroK (E2566_19715).
Step 6: Shikimate 3-phosphate <=> 5-O-(1-Carboxyvinyl)-3-phosphoshikimate. Phosphoenolpyruvate + Shikimate 3-phosphate <=> Orthophosphate + 5-O-(1-Carboxyvinyl)-3-phosphoshikimate (R03460, EC 2.5.1.19). Catalysed by 3-phosphoshikimate 1-carboxyvinyltransferase: aroA (E2566_09305).
Step 7: 5-O-(1-Carboxyvinyl)-3-phosphoshikimate => Chorismate. 5-O-(1-Carboxyvinyl)-3-phosphoshikimate <=> Chorismate + Orthophosphate (R01714, EC 4.2.3.5). Catalysed by chorismate synthase: aroC (E2566_14685).

## Reaction sequence 2
Step 1: Chorismate => Anthranilate. Chorismate + Ammonia <=> Anthranilate + Pyruvate + H2O (R00985, EC 4.1.3.27). Catalysed by anthranilate synthase component I: E2566_10700; anthranilate synthase component II: E2566_10695. Alternatively: Chorismate + L-Glutamine <=> Anthranilate + Pyruvate + L-Glutamate (R00986, EC 4.1.3.27). Catalysed by anthranilate synthase component I: E2566_10700; anthranilate synthase component II: E2566_10695.
Step 2: Anthranilate <=> N-(5-Phospho-D-ribosyl)anthranilate. N-(5-Phospho-D-ribosyl)anthranilate + Diphosphate <=> Anthranilate + 5-Phospho-alpha-D-ribose 1-diphosphate (R01073, EC 2.4.2.18). Catalysed by anthranilate phosphoribosyltransferase: trpD (E2566_10690).
Step 3: N-(5-Phospho-D-ribosyl)anthranilate <=> 1-(2-Carboxyphenylamino)-1-deoxy-D-ribulose 5-phosphate (R03509, EC 5.3.1.24). Catalysed by indole-3-glycerol phosphate synthase / phosphoribosylanthranilate isomerase: trpCF (E2566_10685).
Step 4: 1-(2-Carboxyphenylamino)-1-deoxy-D-ribulose 5-phosphate <=> Indoleglycerol phosphate. 1-(2-Carboxyphenylamino)-1-deoxy-D-ribulose 5-phosphate <=> Indoleglycerol phosphate + CO2 + H2O (R03508, EC 4.1.1.48). Catalysed by indole-3-glycerol phosphate synthase / phosphoribosylanthranilate isomerase: trpCF.
Step 5: Indoleglycerol phosphate <=> L-Tryptophan. L-Serine + Indoleglycerol phosphate <=> L-Tryptophan + D-Glyceraldehyde 3-phosphate + H2O (R02722, EC 4.2.1.20). Catalysed by tryptophan synthase alpha chain: trpA (E2566_10675); tryptophan synthase beta chain: trpB (E2566_10680).

## Reaction sequence 3
Step 1: Chorismate <=> Prephenate (R01715, EC 5.4.99.5). Catalysed by chorismate mutase: E2566_07285; chorismate mutase / prephenate dehydratase: pheA (E2566_16270); chorismate mutase / prephenate dehydrogenase: tyrA (E2566_16275).
Step 2: Prephenate => Phenylpyruvate. Prephenate <=> Phenylpyruvate + H2O + CO2 (R01373, EC 4.2.1.51). Catalysed by chorismate mutase / prephenate dehydratase: pheA.
Step 3: Phenylpyruvate <=> L-Phenylalanine. L-Phenylalanine + 2-Oxoglutarate <=> Phenylpyruvate + L-Glutamate (R00694, EC 2.6.1.1, 2.6.1.57, 2.6.1.9). Catalysed by aspartate aminotransferase: E2566_09560; histidinol-phosphate aminotransferase: hisC (E2566_09350), E2566_10925; aromatic-amino-acid transaminase: E2566_17605.

## Reaction sequence 4
Step 1: Chorismate <=> Prephenate. Reaction R01715 (E2566_07285, pheA, tyrA), as in step 1 of reaction sequence 3.
Step 2: Prephenate <=> 3-(4-Hydroxyphenyl)pyruvate. Prephenate + NAD+ <=> 3-(4-Hydroxyphenyl)pyruvate + CO2 + NADH + H+ (R01728, EC 1.3.1.12). Catalysed by chorismate mutase / prephenate dehydrogenase: tyrA.
Step 3: 3-(4-Hydroxyphenyl)pyruvate <=> L-Tyrosine. L-Tyrosine + 2-Oxoglutarate <=> 3-(4-Hydroxyphenyl)pyruvate + L-Glutamate (R00734, EC 2.6.1.1, 2.6.1.57, 2.6.1.9). Catalysed by aspartate aminotransferase: E2566_09560; histidinol-phosphate aminotransferase: hisC, E2566_10925; aromatic-amino-acid transaminase: E2566_17605.

## Further reactions
Prephenate => L-Arogenate. Oxaloacetate + L-Arogenate <=> L-Aspartate + Prephenate (R01731, EC 2.6.1.57). Catalysed by aromatic-amino-acid transaminase: E2566_17605.
L-Arogenate => L-Phenylalanine. L-Arogenate <=> L-Phenylalanine + H2O + CO2 (R00691, EC 4.2.1.51). Catalysed by chorismate mutase / prephenate dehydratase: pheA.
Shikimate <=> 3-Dehydroshikimate. Shikimate + PQQ <=> 3-Dehydroshikimate + PQQH2 (R02415, EC 1.1.5.8). Catalysed by quinate dehydrogenase (quinone): E2566_14365.
Indoleglycerol phosphate <=> Indole. Indoleglycerol phosphate <=> Indole + D-Glyceraldehyde 3-phosphate (R02340, EC 4.2.1.20). Catalysed by tryptophan synthase alpha chain: trpA; tryptophan synthase beta chain: trpB.
Indole => L-Tryptophan. L-Serine + Indole <=> L-Tryptophan + H2O (R00674, EC 4.2.1.20). Catalysed by tryptophan synthase alpha chain: trpA; tryptophan synthase beta chain: trpB.
Quinate <=> 3-Dehydroquinate. Quinate + PQQ <=> PQQH2 + 3-Dehydroquinate (R01873, EC 1.1.5.8). Catalysed by quinate dehydrogenase (quinone): E2566_14365.

The pathway described above: Phenylalanine, tyrosine and tryptophan biosynthesis - Pectobacterium punjabense
KEGG pathway ppuj00400
Class: Metabolism > Amino acid metabolism

## Modules complete in this genome
Shikimate pathway, phosphoenolpyruvate + erythrose-4P => chorismate (M00022)
Tryptophan biosynthesis, chorismate => tryptophan (M00023)
Phenylalanine biosynthesis, chorismate => phenylpyruvate => phenylalanine (M00024)
Tyrosine biosynthesis, chorismate => HPP => tyrosine (M00025)
